One subsystem of Psychrobacter_glaciei_S31_bc26__testmultiplegenomes_RAST_fbamodel_SEED_model (TheMEMOLab/SalmonMicrobialGenomeAtlas_SMGA), a genome-scale metabolic model of Psychrobacter glaciei: 11 reactions and 9 genes.
The model file names no subsystems; reactions are grouped by the subsystem or pathway that their identifiers have in BiGG, VMH, KEGG or MetaCyc, so a group may be only a fragment of its pathway.

- NADP + 2,3-Dihydroxy-3-methylvalerate ⇌ NADPH + H+ + (R)-3-Hydroxy-3-methyl-2-oxopentanoate in the cytosol_0. 2 3 Dihydroxy 3 methylpentanoate NADP plus oxidoreductase isomerizing (EC 1.1.1.86), encoded by Psychrobacter_glaciei_S31_bc26__testmultiplegenomes.RAST.CDS.2031.
- Pyruvate + L-Valine ⇌ L-Alanine + 3-Methyl-2-oxobutanoate in the cytosol_0. L-Valine:pyruvate aminotransferase (EC 2.6.1.66), encoded by Psychrobacter_glaciei_S31_bc26__testmultiplegenomes.RAST.CDS.2786.
- H2O + Acetyl-CoA + 3-Methyl-2-oxobutanoate → CoA + H+ + 2-Isopropylmalate in the cytosol_0. acetyl CoA 3 methyl 2 oxobutanoate C acetyltransferase thioester hydrolysing carboxymethyl forming (EC 2.3.3.13, 4.1.3.12), encoded by Psychrobacter_glaciei_S31_bc26__testmultiplegenomes.RAST.CDS.1524.
- 2-Isopropylmalate ⇌ H2O + 2-Isopropylmaleate in the cytosol_0. 2-Isopropylmalate hydro-lyase (EC 4.2.1.33), encoded by Psychrobacter_glaciei_S31_bc26__testmultiplegenomes.RAST.CDS.829 or (Psychrobacter_glaciei_S31_bc26__testmultiplegenomes.RAST.CDS.829 and Psychrobacter_glaciei_S31_bc26__testmultiplegenomes.RAST.CDS.827) or Psychrobacter_glaciei_S31_bc26__testmultiplegenomes.RAST.CDS.827.
- 3-Isopropylmalate ⇌ H2O + 2-Isopropylmaleate in the cytosol_0. 3-Isopropylmalate hydro-lyase (EC 4.2.1.33), encoded by Psychrobacter_glaciei_S31_bc26__testmultiplegenomes.RAST.CDS.829 or (Psychrobacter_glaciei_S31_bc26__testmultiplegenomes.RAST.CDS.829 and Psychrobacter_glaciei_S31_bc26__testmultiplegenomes.RAST.CDS.827) or Psychrobacter_glaciei_S31_bc26__testmultiplegenomes.RAST.CDS.827.
- NAD + 3-Isopropylmalate ⇌ NADH + H+ + 2-isopropyl-3-oxosuccinate in the cytosol_0. 3-Isopropylmalate:NAD+ oxidoreductase (EC 1.1.1.85), encoded by Psychrobacter_glaciei_S31_bc26__testmultiplegenomes.RAST.CDS.832.
- H+ + 2-isopropyl-3-oxosuccinate → CO2 + 4MOP in the cytosol_0. 2-Oxo-4-methyl-3-carboxypentanoate decarboxylation, encoded by unknown gene.
- 2,3-Dihydroxy-3-methylvalerate → H2O + 3MOP in the cytosol_0. 2 3 Dihydroxy 3 methylpentanoate hydro lyase (EC 4.2.1.9), encoded by Psychrobacter_glaciei_S31_bc26__testmultiplegenomes.RAST.CDS.1077.
- NADH + CO2 + 2-Oxobutyrate ⇌ NAD + D-erythro-3-Methylmalate in the cytosol_0. 2R 3S 3 methylmalate NAD plus oxidoreductase (EC 1.1.1.85), encoded by Psychrobacter_glaciei_S31_bc26__testmultiplegenomes.RAST.CDS.832.
- NADP + 2,3-Dihydroxy-isovalerate ⇌ NADPH + H+ + 2-Oxo-3-hydroxyisovalerate in the cytosol_0. 2 3 Dihydroxy 3 methylbutanoate NADP plus oxidoreductase isomerizing (EC 1.1.1.86), encoded by Psychrobacter_glaciei_S31_bc26__testmultiplegenomes.RAST.CDS.2031.
- Pyruvate + H+ + 2-Oxobutyrate → CO2 + 2-Aceto-2-hydroxybutanoate in the cytosol_0. pyruvate 2 oxobutanoate acetaldehydetransferase decarboxylating (EC 2.2.1.6), encoded by Psychrobacter_glaciei_S31_bc26__testmultiplegenomes.RAST.CDS.2033 or Psychrobacter_glaciei_S31_bc26__testmultiplegenomes.RAST.CDS.2032.

Genes: Psychrobacter_glaciei_S31_bc26__testmultiplegenomes.RAST.CDS.1524, Psychrobacter_glaciei_S31_bc26__testmultiplegenomes.RAST.CDS.2031, Psychrobacter_glaciei_S31_bc26__testmultiplegenomes.RAST.CDS.2786, Psychrobacter_glaciei_S31_bc26__testmultiplegenomes.RAST.CDS.829, Psychrobacter_glaciei_S31_bc26__testmultiplegenomes.RAST.CDS.827, Psychrobacter_glaciei_S31_bc26__testmultiplegenomes.RAST.CDS.832, Psychrobacter_glaciei_S31_bc26__testmultiplegenomes.RAST.CDS.1077, Psychrobacter_glaciei_S31_bc26__testmultiplegenomes.RAST.CDS.2033, Psychrobacter_glaciei_S31_bc26__testmultiplegenomes.RAST.CDS.2032

Subsystem: Valine, leucine and isoleucine biosynthesis